Organism: Lupinus albus
Source: MapMan bin assignment (PLAZA 5.0)

Genes assigned to this bin (2):
- Lalb_Chr12g0199101
- Lalb_Chr13g0300491

MapMan bin: Protein modification > lipidation > glycophosphatidylinositol (GPI) anchor addition > GPI transamidase complex > component GAA1
Identifier: 18.3.4.2.5
Parent bin: Protein modification > lipidation > glycophosphatidylinositol (GPI) anchor addition > GPI transamidase complex
